L-leucine biosynthesis in Acinetobacter gyllenbergii CIP 110306 = MTCC 11365

Class: Amino-acid biosynthesis. Proteins placed by automatic annotation (unreviewed entries).

Sub-pathway: L-leucine from 3-methyl-2-oxobutanoate
Step 1 of 4: 2-isopropylmalate synthase (EC 2.3.3.13). Genes: leuA (F957_02879, A0A829HFM4)
  3-methyl-2-oxobutanoate + acetyl-CoA + H2O = (2S)-2-isopropylmalate + CoA + H(+) [RHEA:21524]
Step 2 of 4: 3-isopropylmalate dehydratase (EC 4.2.1.33). Genes: leuD (F957_02971, A0A829HE16), leuC (F957_02972, A0A829HFE7)
  (2R,3S)-3-isopropylmalate = (2S)-2-isopropylmalate [RHEA:32287]
Step 3 of 4: 3-isopropylmalate dehydrogenase (EC 1.1.1.85). Genes: leuB (F957_02969, A0A829HDE1)
  (2R,3S)-3-isopropylmalate + NAD(+) = 4-methyl-2-oxopentanoate + CO2 + NADH [RHEA:32271]
Step 4 of 4: branched-chain-amino-acid transaminase (EC 2.6.1.42). Genes: ilvE (F957_00655, A0A829HKV3)
  L-isoleucine + 2-oxoglutarate = (S)-3-methyl-2-oxopentanoate + L-glutamate [RHEA:24801]
  L-valine + 2-oxoglutarate = 3-methyl-2-oxobutanoate + L-glutamate [RHEA:24813]
  L-leucine + 2-oxoglutarate = 4-methyl-2-oxopentanoate + L-glutamate [RHEA:18321]
